Lipoic acid metabolism - Chlorella variabilis
KEGG pathway cvr00785
Organism: Chlorella variabilis (Eukaryotes > Plants > Green algae > Trebouxiophyceae)
The steps and any description are KEGG's general ones. This genome's genes are matched to them by orthology.
Class: Metabolism > Metabolism of cofactors and vitamins

Pyruvate oxidation, pyruvate => acetyl-CoA (module M00307, complete in this genome)
Step 1: Pyruvate + Thiamin diphosphate => 2-(alpha-Hydroxyethyl)thiamine diphosphate. Pyruvate + Thiamin diphosphate <=> 2-(alpha-Hydroxyethyl)thiamine diphosphate + CO2 (R00014, EC 1.2.4.1). Catalysed by pyruvate dehydrogenase E1 component subunit alpha: CHLNCDRAFT_141042, CHLNCDRAFT_32109, CHLNCDRAFT_56254; pyruvate dehydrogenase E1 component subunit beta: CHLNCDRAFT_48843, CHLNCDRAFT_59713.
Step 2: 2-(alpha-Hydroxyethyl)thiamine diphosphate + Enzyme N6-(lipoyl)lysine <=> [Dihydrolipoyllysine-residue acetyltransferase] S-acetyldihydrolipoyllysine + Thiamin diphosphate (R03270, EC 1.2.4.1). Catalysed by pyruvate dehydrogenase E1 component subunit alpha: CHLNCDRAFT_141042, CHLNCDRAFT_32109, CHLNCDRAFT_56254; pyruvate dehydrogenase E1 component subunit beta: CHLNCDRAFT_48843, CHLNCDRAFT_59713.
Step 3: [Dihydrolipoyllysine-residue acetyltransferase] S-acetyldihydrolipoyllysine => Acetyl-CoA + Enzyme N6-(dihydrolipoyl)lysine. Acetyl-CoA + Enzyme N6-(dihydrolipoyl)lysine <=> CoA + [Dihydrolipoyllysine-residue acetyltransferase] S-acetyldihydrolipoyllysine (R02569, EC 2.3.1.12). Catalysed by pyruvate dehydrogenase E2 component (dihydrolipoyllysine-residue acetyltransferase): CHLNCDRAFT_137866, CHLNCDRAFT_48412.
- Alternative to steps 1-3: Pyruvate => Acetyl-CoA. Pyruvate + CoA + NAD+ <=> Acetyl-CoA + CO2 + NADH + H+ (R00209, EC 1.2.1.104). Catalysed by pyruvate dehydrogenase E1 component subunit alpha: CHLNCDRAFT_141042, CHLNCDRAFT_32109, CHLNCDRAFT_56254; pyruvate dehydrogenase E1 component subunit beta: CHLNCDRAFT_48843, CHLNCDRAFT_59713; dihydrolipoyl dehydrogenase: CHLNCDRAFT_48339, CHLNCDRAFT_58327; pyruvate dehydrogenase E2 component (dihydrolipoyllysine-residue acetyltransferase): CHLNCDRAFT_137866, CHLNCDRAFT_48412.
Step 4: Enzyme N6-(dihydrolipoyl)lysine <=> Enzyme N6-(lipoyl)lysine. Enzyme N6-(dihydrolipoyl)lysine + NAD+ <=> Enzyme N6-(lipoyl)lysine + NADH + H+ (R07618, EC 1.8.1.4). Catalysed by dihydrolipoyl dehydrogenase: CHLNCDRAFT_48339, CHLNCDRAFT_58327.

Lipoic acid biosynthesis, plants and bacteria, octanoyl-ACP => dihydrolipoyl-E2/H (module M00881, complete in this genome)
Step 1: Octanoyl-[acp] => [Lipoyl-carrier protein E2]-N6-octanoyl-L-lysine. Octanoyl-[acp] + Lipoyl-carrier protein E2 <=> [Lipoyl-carrier protein E2]-N6-octanoyl-L-lysine + Acyl-carrier protein (R12427, EC 2.3.1.181). Catalysed by lipoyl(octanoyl) transferase: CHLNCDRAFT_12548.
Step 2: [Lipoyl-carrier protein E2]-N6-octanoyl-L-lysine => Enzyme N6-(dihydrolipoyl)lysine. [Lipoyl-carrier protein E2]-N6-octanoyl-L-lysine + [Fe-S] cluster scaffold protein carrying a [4Fe-4S]2+ cluster + 2 S-Adenosyl-L-methionine + 2 Reduced [2Fe-2S] ferredoxin + 8 H+ <=> Enzyme N6-(dihydrolipoyl)lysine + [Fe-S] cluster scaffold protein + 2 Hydrogen sulfide + 4 Fe2+ + 2 L-Methionine + 2 5'-Deoxyadenosine + 2 Oxidized [2Fe-2S] ferredoxin (R12423, EC 2.8.1.8). Catalysed by lipoyl synthase: CHLNCDRAFT_10627, CHLNCDRAFT_24051.
Step 3: From the substrate of step 1: Octanoyl-[acp] => [Glycine cleavage system H]-N6-octanoyl-L-lysine. Octanoyl-[acp] + Glycine cleavage system H <=> [Glycine cleavage system H]-N6-octanoyl-L-lysine + Acyl-carrier protein (R12428, EC 2.3.1.181). Catalysed by lipoyl(octanoyl) transferase: CHLNCDRAFT_12548.
Step 4: [Glycine cleavage system H]-N6-octanoyl-L-lysine => Dihydrolipoylprotein. [Glycine cleavage system H]-N6-octanoyl-L-lysine + [Fe-S] cluster scaffold protein carrying a [4Fe-4S]2+ cluster + 2 S-Adenosyl-L-methionine + 2 Reduced [2Fe-2S] ferredoxin + 8 H+ <=> Dihydrolipoylprotein + [Fe-S] cluster scaffold protein + 2 Hydrogen sulfide + 4 Fe2+ + 2 L-Methionine + 2 5'-Deoxyadenosine + 2 Oxidized [2Fe-2S] ferredoxin (R12424, EC 2.8.1.8). Catalysed by lipoyl synthase: CHLNCDRAFT_10627, CHLNCDRAFT_24051.

Glycine cleavage system (module M00621, partly present)
Step 1: Glycine + Lipoylprotein => [Protein]-S8-aminomethyldihydrolipoyllysine + CO2. Reaction R03425. No gene is listed for this step.
Step 2: [Protein]-S8-aminomethyldihydrolipoyllysine + Tetrahydrofolate <=> Dihydrolipoylprotein + 5,10-Methylenetetrahydrofolate + Ammonia (R04125, EC 2.1.2.10). Catalysed by glycine cleavage system T protein (aminomethyltransferase): CHLNCDRAFT_30552.
Step 3: Dihydrolipoylprotein <=> Lipoylprotein. Dihydrolipoylprotein + NAD+ <=> Lipoylprotein + NADH + H+ (R03815, EC 1.8.1.4). Catalysed by dihydrolipoyl dehydrogenase: CHLNCDRAFT_48339, CHLNCDRAFT_58327.
Step 4: From the substrate of step 2: Glycine + Tetrahydrofolate => Ammonia + 5,10-Methylenetetrahydrofolate. Glycine + Tetrahydrofolate + NAD+ <=> 5,10-Methylenetetrahydrofolate + Ammonia + CO2 + NADH + H+ (R01221, EC 1.4.1.27). Catalysed by dihydrolipoyl dehydrogenase: CHLNCDRAFT_48339, CHLNCDRAFT_58327; glycine cleavage system T protein (aminomethyltransferase): CHLNCDRAFT_30552; glycine cleavage system H protein: CHLNCDRAFT_32297.

Further reactions
- Links Enzyme N6-(dihydrolipoyl)lysine + 2-Methylpropanoyl-CoA and [Dihydrolipoyllysine-residue (2-methylpropanoyl)transferase] S-(2-methylpropanoyl)dihydrolipoyllysine. 2-Methylpropanoyl-CoA + Enzyme N6-(dihydrolipoyl)lysine <=> CoA + [Dihydrolipoyllysine-residue (2-methylpropanoyl)transferase] S-(2-methylpropanoyl)dihydrolipoyllysine (R02662, EC 2.3.1.168). Catalysed by 2-oxoisovalerate dehydrogenase E2 component (dihydrolipoyl transacylase): CHLNCDRAFT_58670.
- Links Enzyme N6-(dihydrolipoyl)lysine + (S)-2-Methylbutanoyl-CoA and [Dihydrolipoyllysine-residue (2-methylpropanoyl)transferase] S-(2-methylbutanoyl)dihydrolipoyllysine. (S)-2-Methylbutanoyl-CoA + Enzyme N6-(dihydrolipoyl)lysine <=> CoA + [Dihydrolipoyllysine-residue (2-methylpropanoyl)transferase] S-(2-methylbutanoyl)dihydrolipoyllysine (R03174, EC 2.3.1.168). Catalysed by 2-oxoisovalerate dehydrogenase E2 component (dihydrolipoyl transacylase): CHLNCDRAFT_58670.
- Links Enzyme N6-(dihydrolipoyl)lysine + 3-Methylbutanoyl-CoA and [Dihydrolipoyllysine-residue (2-methylpropanoyl)transferase] S-(3-methylbutanoyl)dihydrolipoyllysine. 3-Methylbutanoyl-CoA + Enzyme N6-(dihydrolipoyl)lysine <=> CoA + [Dihydrolipoyllysine-residue (2-methylpropanoyl)transferase] S-(3-methylbutanoyl)dihydrolipoyllysine (R04097, EC 2.3.1.168). Catalysed by 2-oxoisovalerate dehydrogenase E2 component (dihydrolipoyl transacylase): CHLNCDRAFT_58670.
- 2-Oxoglutarate + Thiamin diphosphate => 3-Carboxy-1-hydroxypropyl-ThPP. 2-Oxoglutarate + Thiamin diphosphate <=> 3-Carboxy-1-hydroxypropyl-ThPP + CO2 (R00621, EC 1.2.4.2). Catalysed by 2-oxoglutarate dehydrogenase E1 component: CHLNCDRAFT_57427.
- 3-Carboxy-1-hydroxypropyl-ThPP + Enzyme N6-(lipoyl)lysine <=> [Dihydrolipoyllysine-residue succinyltransferase] S-succinyldihydrolipoyllysine + Thiamin diphosphate (R03316, EC 1.2.4.2). Catalysed by 2-oxoglutarate dehydrogenase E1 component: CHLNCDRAFT_57427.
- Links Thiamin diphosphate + 3-Methyl-2-oxobutanoic acid and 2-Methyl-1-hydroxypropyl-ThPP. 3-Methyl-2-oxobutanoic acid + Thiamin diphosphate <=> 2-Methyl-1-hydroxypropyl-ThPP + CO2 (R07599, EC 1.2.4.4). Catalysed by 2-oxoisovalerate dehydrogenase E1 component subunit alpha: CHLNCDRAFT_22004; 2-oxoisovalerate dehydrogenase E1 component subunit beta: CHLNCDRAFT_48446.
- Links 2-Methyl-1-hydroxypropyl-ThPP + Enzyme N6-(lipoyl)lysine and Thiamin diphosphate + [Dihydrolipoyllysine-residue (2-methylpropanoyl)transferase] S-(2-methylpropanoyl)dihydrolipoyllysine. 2-Methyl-1-hydroxypropyl-ThPP + Enzyme N6-(lipoyl)lysine <=> [Dihydrolipoyllysine-residue (2-methylpropanoyl)transferase] S-(2-methylpropanoyl)dihydrolipoyllysine + Thiamin diphosphate (R07600, EC 1.2.4.4). Catalysed by 2-oxoisovalerate dehydrogenase E1 component subunit alpha: CHLNCDRAFT_22004; 2-oxoisovalerate dehydrogenase E1 component subunit beta: CHLNCDRAFT_48446.
- Links Thiamin diphosphate + 4-Methyl-2-oxopentanoate and 3-Methyl-1-hydroxybutyl-ThPP. 4-Methyl-2-oxopentanoate + Thiamin diphosphate <=> 3-Methyl-1-hydroxybutyl-ThPP + CO2 (R07601, EC 1.2.4.4). Catalysed by 2-oxoisovalerate dehydrogenase E1 component subunit alpha: CHLNCDRAFT_22004; 2-oxoisovalerate dehydrogenase E1 component subunit beta: CHLNCDRAFT_48446.
- Links 3-Methyl-1-hydroxybutyl-ThPP + Enzyme N6-(lipoyl)lysine and Thiamin diphosphate + [Dihydrolipoyllysine-residue (2-methylpropanoyl)transferase] S-(3-methylbutanoyl)dihydrolipoyllysine. 3-Methyl-1-hydroxybutyl-ThPP + Enzyme N6-(lipoyl)lysine <=> [Dihydrolipoyllysine-residue (2-methylpropanoyl)transferase] S-(3-methylbutanoyl)dihydrolipoyllysine + Thiamin diphosphate (R07602, EC 1.2.4.4). Catalysed by 2-oxoisovalerate dehydrogenase E1 component subunit alpha: CHLNCDRAFT_22004; 2-oxoisovalerate dehydrogenase E1 component subunit beta: CHLNCDRAFT_48446.
- Links Thiamin diphosphate + (S)-3-Methyl-2-oxopentanoic acid and 2-Methyl-1-hydroxybutyl-ThPP. (S)-3-Methyl-2-oxopentanoic acid + Thiamin diphosphate <=> 2-Methyl-1-hydroxybutyl-ThPP + CO2 (R07603, EC 1.2.4.4). Catalysed by 2-oxoisovalerate dehydrogenase E1 component subunit alpha: CHLNCDRAFT_22004; 2-oxoisovalerate dehydrogenase E1 component subunit beta: CHLNCDRAFT_48446.
- Links 2-Methyl-1-hydroxybutyl-ThPP + Enzyme N6-(lipoyl)lysine and Thiamin diphosphate + [Dihydrolipoyllysine-residue (2-methylpropanoyl)transferase] S-(2-methylbutanoyl)dihydrolipoyllysine. 2-Methyl-1-hydroxybutyl-ThPP + Enzyme N6-(lipoyl)lysine <=> [Dihydrolipoyllysine-residue (2-methylpropanoyl)transferase] S-(2-methylbutanoyl)dihydrolipoyllysine + Thiamin diphosphate (R07604, EC 1.2.4.4). Catalysed by 2-oxoisovalerate dehydrogenase E1 component subunit alpha: CHLNCDRAFT_22004; 2-oxoisovalerate dehydrogenase E1 component subunit beta: CHLNCDRAFT_48446.
- [Dihydrolipoyllysine-residue succinyltransferase] S-glutaryldihydrolipoyllysine => Enzyme N6-(dihydrolipoyl)lysine + Glutaryl-CoA. Glutaryl-CoA + Enzyme N6-(dihydrolipoyl)lysine <=> CoA + [Dihydrolipoyllysine-residue succinyltransferase] S-glutaryldihydrolipoyllysine (R02571, EC 2.3.1.61). Catalysed by 2-oxoglutarate dehydrogenase E2 component (dihydrolipoamide succinyltransferase): CHLNCDRAFT_48552.
- [Dihydrolipoyllysine-residue succinyltransferase] S-succinyldihydrolipoyllysine => Succinyl-CoA + Enzyme N6-(dihydrolipoyl)lysine. Succinyl-CoA + Enzyme N6-(dihydrolipoyl)lysine <=> CoA + [Dihydrolipoyllysine-residue succinyltransferase] S-succinyldihydrolipoyllysine (R02570, EC 2.3.1.61). Catalysed by 2-oxoglutarate dehydrogenase E2 component (dihydrolipoamide succinyltransferase): CHLNCDRAFT_48552.

Modules complete in this genome
- Pyruvate oxidation, pyruvate => acetyl-CoA (M00307)
- Lipoic acid biosynthesis, plants and bacteria, octanoyl-ACP => dihydrolipoyl-E2/H (M00881)
